Isopentenyl diphosphate biosynthesis via DXP pathway in Tissierella creatinophila DSM 6911

Class: Isoprenoid biosynthesis. Proteins placed by automatic annotation (unreviewed entries).

Sub-pathway: isopentenyl diphosphate from 1-deoxy-D-xylulose 5-phosphate
Step 2 of 6: 2-C-methyl-D-erythritol 4-phosphate cytidylyltransferase (EC 2.7.7.60). Genes: ispD1 (TICRE_19880, A0A1U7M4M4)
  2-C-methyl-D-erythritol 4-phosphate + CTP + H(+) = 4-CDP-2-C-methyl-D-erythritol + diphosphate [RHEA:13429]
Step 3 of 6: 4-(cytidine 5'-diphospho)-2-C-methyl-D-erythritol kinase (EC 2.7.1.148). Genes: ispE (TICRE_16610, A0A1U7M4R8)
  4-CDP-2-C-methyl-D-erythritol + ATP = 4-CDP-2-C-methyl-D-erythritol 2-phosphate + ADP + H(+) [RHEA:18437]
Step 4 of 6: 2-C-methyl-D-erythritol 2,4-cyclodiphosphate synthase (EC 4.6.1.12). Genes: ispF (TICRE_19870, A0A1U7M4Q0)
  4-CDP-2-C-methyl-D-erythritol 2-phosphate = 2-C-methyl-D-erythritol 2,4-cyclic diphosphate + CMP [RHEA:23864]
Step 5 of 6: (E)-4-hydroxy-3-methylbut-2-enyl-diphosphate synthase (flavodoxin) (EC 1.17.7.3). Genes: ispG (TICRE_23570, A0A1U7M370)
  (2E)-4-hydroxy-3-methylbut-2-enyl diphosphate + oxidized [flavodoxin] + H2O + 2 H(+) = 2-C-methyl-D-erythritol 2,4-cyclic diphosphate + reduced [flavodoxin] [RHEA:43604]
Step 6 of 6: 4-hydroxy-3-methylbut-2-enyl diphosphate reductase (EC 1.17.7.4). Genes: rps1_1 (TICRE_00880, A0A1U7M9L1)
  dimethylallyl diphosphate + 2 oxidized [2Fe-2S]-[ferredoxin] + H2O = (2E)-4-hydroxy-3-methylbut-2-enyl diphosphate + 2 reduced [2Fe-2S]-[ferredoxin] + 2 H(+) [RHEA:24825]
  isopentenyl diphosphate + 2 oxidized [2Fe-2S]-[ferredoxin] + H2O = (2E)-4-hydroxy-3-methylbut-2-enyl diphosphate + 2 reduced [2Fe-2S]-[ferredoxin] + 2 H(+) [RHEA:24488]
